7-cyano-7-deazaguanine biosynthesis in Rhodoferax koreensis

Class: Purine metabolism. Proteins placed by automatic annotation (unreviewed entries).

Member: 6-carboxytetrahydropterin synthase (EC 4.1.2.50). Genes: RD110_00115 (A0A1P8JQ13)
  7,8-dihydroneopterin 3'-triphosphate + H2O = 6-carboxy-5,6,7,8-tetrahydropterin + triphosphate + acetaldehyde + 2 H(+) [RHEA:27966]
Member: 7-carboxy-7-deazaguanine synthase (EC 4.3.99.3). Genes: queE (RD110_00110, A0A1P8JPZ6)
  6-carboxy-5,6,7,8-tetrahydropterin + H(+) = 7-carboxy-7-carbaguanine + NH4(+) [RHEA:27974]
Member: 7-cyano-7-deazaguanine synthase (EC 6.3.4.20). Genes: queC (RD110_17530, A0A1P8JYE0)
  7-carboxy-7-carbaguanine + NH4(+) + 2 ATP = 7-cyano-7-carbaguanine + 2 AMP + 2 diphosphate + 2 H(+) [RHEA:27982]
